Amino acid metabolism > biosynthesis > aspartate family > aspartate-derived amino acids > isoleucine > threonine reactive imine intermediate deaminase (RidA)
Oryza alta, MapMan bin assignment (PLAZA 5.0)

Identifier: 4.1.2.2.8.1
Parent bin: Amino acid metabolism > biosynthesis > aspartate family > aspartate-derived amino acids > isoleucine

Genes assigned to this bin (1):
- GWHGAZTO091670
